EMBL GEMs Endomicrobium proavitum Rsa215: Glycerophospholipid metabolism
Organism: Endomicrobium proavitum Rsa215
132 reactions and 12 genes.
The model file names no subsystems; reactions are grouped by the subsystem or pathway that their identifiers have in BiGG, VMH, KEGG or MetaCyc, so a group may be only a fragment of its pathway.

1. Acyl-(acyl carrier protein):phosphate acyltransferase (C12:0) (ACPPAT120)
   Dodecanoyl-ACP (n-C12:0ACP) + H+ + Phosphate => Acyl carrier protein + Dodecanoly-phosphate (n-C12:0)  (cytosol)
   Genes: WP_052570032.1

2. Acyl-phosphate:glycerol-3-phosphate acyltransferase (C12:0) (APG3PAT120)
   Dodecanoly-phosphate (n-C12:0) + Glycerol 3-phosphate => 1-dodecanoyl-sn-glycerol 3-phosphate + H+ + Phosphate  (cytosol)
   Genes: WP_082121537.1

3. 1-tetradecanoyl-sn-glycerol 3-phosphate O-acyltransferase (n-C12:0) (AGPAT120), EC 2.3.1.51
   1-dodecanoyl-sn-glycerol 3-phosphate + Dodecanoyl-ACP (n-C12:0ACP) => Acyl carrier protein + 1,2-didodecanoyl-sn-glycerol 3-phosphate  (cytosol)

4. CDP-diacylglycerol synthetase (n-C12:0) (DASYN120), EC 2.7.7.41
   CTP + H+ + 1,2-didodecanoyl-sn-glycerol 3-phosphate => CDP-1,2-didodecanoylglycerol + Diphosphate  (cytosol)
   Genes: WP_052570710.1

5. Phosphatidylglycerol synthase (n-C12:0) (PGSA120), EC 2.7.8.5
   CDP-1,2-didodecanoylglycerol + Glycerol 3-phosphate => CMP + H+ + Phosphatidylglycerophosphate (didodecanoyl, n-C12:0)  (cytosol)
   Genes: WP_082121538.1

6. Phosphatidylglycerol phosphate phosphatase (n-C14:0) (PGPP120), EC 3.1.3.27
   H2O + Phosphatidylglycerophosphate (didodecanoyl, n-C12:0) => Phosphatidylglycerol (didodecanoyl, n-C12:0) + Phosphate  (cytosol)
   Genes: WP_052570436.1

7. Phosphatidylserine syntase (n-C12:0) (PSSA120), EC 2.7.8.8
   CDP-1,2-didodecanoylglycerol + L-Serine => CMP + H+ + Phosphatidylserine (didodecanoyl, n-C12:0)  (cytosol)
   Genes: WP_052570300.1

8. Phosphatidylserine decarboxylase (n-C12:0) (PSD120), EC 4.1.1.65
   H+ + Phosphatidylserine (didodecanoyl, n-C12:0) => CO2 + Phosphatidylethanolamine (didodecanoyl, n-C12:0)  (cytosol)
   Genes: WP_052570299.1

9. Acyl-(acyl carrier protein):phosphate acyltransferase (C14:0) (ACPPAT140)
   H+ + Myristoyl-ACP (n-C14:0ACP) + Phosphate => Acyl carrier protein + Tetradecanoyl-phosphate (n-C14:0)  (cytosol)
   Genes: WP_052570032.1

10. Acyl-phosphate:glycerol-3-phosphate acyltransferase (C14:0) (APG3PAT140)
   Glycerol 3-phosphate + Tetradecanoyl-phosphate (n-C14:0) => 1-tetradecanoyl-sn-glycerol 3-phosphate + H+ + Phosphate  (cytosol)
   Genes: WP_082121537.1

11. 1-tetradecanoyl-sn-glycerol 3-phosphate O-acyltransferase (n-C14:0) (AGPAT140), EC 2.3.1.51
   1-tetradecanoyl-sn-glycerol 3-phosphate + Myristoyl-ACP (n-C14:0ACP) => Acyl carrier protein + 1,2-ditetradecanoyl-sn-glycerol 3-phosphate  (cytosol)

12. CDP-diacylglycerol synthetase (n-C14:0) (DASYN140), EC 2.7.7.41
   CTP + H+ + 1,2-ditetradecanoyl-sn-glycerol 3-phosphate => CDP-1,2-ditetradecanoylglycerol + Diphosphate  (cytosol)
   Genes: WP_052570710.1

13. Phosphatidylglycerol synthase (n-C14:0) (PGSA140)
   CDP-1,2-ditetradecanoylglycerol + Glycerol 3-phosphate => CMP + H+ + Phosphatidylglycerophosphate (ditetradecanoyl, n-C14:0)  (cytosol)
   Genes: WP_082121538.1

14. Phosphatidylserine syntase (n-C14:0) (PSSA140)
   CDP-1,2-ditetradecanoylglycerol + L-Serine => CMP + H+ + Phosphatidylserine (ditetradecanoyl, n-C14:0)  (cytosol)
   Genes: WP_052570300.1

15. Phosphatidylserine decarboxylase (n-C14:0) (PSD140)
   H+ + Phosphatidylserine (ditetradecanoyl, n-C14:0) => CO2 + Phosphatidylethanolamine (ditetradecanoyl, n-C14:0)  (cytosol)
   Genes: WP_052570299.1

16. Acyl-(acyl carrier protein):phosphate acyltransferase (C14:1) (ACPPAT141)
   H+ + Phosphate + Cis-tetradec-7-enoyl-[acyl-carrier protein] (n-C14:1) => Acyl carrier protein + Tetradecanoyl-phosphate (n-C14:1)  (cytosol)
   Genes: WP_052570032.1

17. Acyl-phosphate:glycerol-3-phosphate acyltransferase (C14:1) (APG3PAT141)
   Glycerol 3-phosphate + Tetradecanoyl-phosphate (n-C14:1) => 1-tetradec-7-enoyl-sn-glycerol 3-phosphate + H+ + Phosphate  (cytosol)
   Genes: WP_082121537.1

18. 1-tetradec-7-enoyl-sn-glycerol 3-phosphate O-acyltransferase (n-C14:1) (AGPAT141), EC 2.3.1.51
   1-tetradec-7-enoyl-sn-glycerol 3-phosphate + Cis-tetradec-7-enoyl-[acyl-carrier protein] (n-C14:1) => Acyl carrier protein + 1,2-ditetradec-7-enoyl-sn-glycerol 3-phosphate  (cytosol)

19. CDP-diacylglycerol synthetase (n-C14:1) (DASYN141), EC 2.7.7.41
   CTP + H+ + 1,2-ditetradec-7-enoyl-sn-glycerol 3-phosphate => CDP-1,2-ditetradec-7-enoylglycerol + Diphosphate  (cytosol)

20. Phosphatidylglycerol synthase (n-C14:1) (PGSA141)
   CDP-1,2-ditetradec-7-enoylglycerol + Glycerol 3-phosphate => CMP + H+ + Phosphatidylglycerophosphate (ditetradec-7-enoyl, n-C14:1)  (cytosol)

21. Phosphatidylserine syntase (n-C14:1) (PSSA141)
   CDP-1,2-ditetradec-7-enoylglycerol + L-Serine => CMP + H+ + Phosphatidylserine (ditetradec-7-enoyl, n-C14:1)  (cytosol)
   Genes: WP_052570300.1

22. Phosphatidylserine decarboxylase (n-C14:1) (PSD141)
   H+ + Phosphatidylserine (ditetradec-7-enoyl, n-C14:1) => CO2 + Phosphatidylethanolamine (ditetradec-7-enoyl, n-C14:1)  (cytosol)
   Genes: WP_052570299.1

23. Acyl-(acyl carrier protein):phosphate acyltransferase (C16:0) (ACPPAT160)
   H+ + Palmitoyl-ACP (n-C16:0ACP) + Phosphate => Acyl carrier protein + Hexadecanoyl-phosphate (n-C16:0)  (cytosol)
   Genes: WP_052570032.1

24. Acyl-phosphate:glycerol-3-phosphate acyltransferase (C16:0) (APG3PAT160)
   Glycerol 3-phosphate + Hexadecanoyl-phosphate (n-C16:0) => 1-hexadecanoyl-sn-glycerol 3-phosphate + H+ + Phosphate  (cytosol)
   Genes: WP_082121537.1

25. 1-hexadecanoyl-sn-glycerol 3-phosphate O-acyltransferase (n-C16:0) (AGPAT160), EC 2.3.1.51
   1-hexadecanoyl-sn-glycerol 3-phosphate + Palmitoyl-ACP (n-C16:0ACP) => Acyl carrier protein + 1,2-dihexadecanoyl-sn-glycerol 3-phosphate  (cytosol)
   Genes: WP_052570878.1 or WP_082121527.1

26. CDP-diacylglycerol synthetase (n-C16:0) (DASYN160), EC 2.7.7.41
   CTP + H+ + 1,2-dihexadecanoyl-sn-glycerol 3-phosphate => CDP-1,2-dihexadecanoylglycerol + Diphosphate  (cytosol)
   Genes: WP_052570710.1

27. Phosphatidylglycerol synthase (n-C16:0) (PGSA160), EC 2.7.8.5
   CDP-1,2-dihexadecanoylglycerol + Glycerol 3-phosphate => CMP + H+ + Phosphatidylglycerophosphate (dihexadecanoyl, n-C16:0)  (cytosol)
   Genes: WP_082121538.1

28. Phosphatidylglycerol phosphate phosphatase (n-C16:0) (PGPP160), EC 3.1.3.27
   H2O + Phosphatidylglycerophosphate (dihexadecanoyl, n-C16:0) => Phosphatidylglycerol (dihexadecanoyl, n-C16:0) + Phosphate  (cytosol)
   Genes: WP_052570436.1

29. Phosphatidylserine syntase (n-C16:0) (PSSA160), EC 2.7.8.8
   CDP-1,2-dihexadecanoylglycerol + L-Serine => CMP + H+ + Phosphatidylserine (dihexadecanoyl, n-C16:0)  (cytosol)
   Genes: WP_052570300.1

30. Phosphatidylserine decarboxylase (n-C16:0) (PSD160), EC 4.1.1.65
   H+ + Phosphatidylserine (dihexadecanoyl, n-C16:0) => CO2 + Phosphatidylethanolamine (dihexadecanoyl, n-C16:0)  (cytosol)
   Genes: WP_052570299.1

31. Acyl-(acyl carrier protein):phosphate acyltransferase (C16:1) (ACPPAT161)
   H+ + Cis-hexadec-9-enoyl-[acyl-carrier protein] (n-C16:1) + Phosphate => Acyl carrier protein + Hexadecanoyl-phosphate (n-C16:1)  (cytosol)
   Genes: WP_052570032.1

32. Acyl-phosphate:glycerol-3-phosphate acyltransferase (C16:1) (APG3PAT161)
   Glycerol 3-phosphate + Hexadecanoyl-phosphate (n-C16:1) => 1-hexadec-9-enoyl-sn-glycerol 3-phosphate + H+ + Phosphate  (cytosol)
   Genes: WP_082121537.1

33. 1-hexadec-7-enoyl-sn-glycerol 3-phosphate O-acyltransferase (n-C16:1) (AGPAT161), EC 2.3.1.51
   1-hexadec-9-enoyl-sn-glycerol 3-phosphate + Cis-hexadec-9-enoyl-[acyl-carrier protein] (n-C16:1) => Acyl carrier protein + 1,2-dihexadec-9-enoyl-sn-glycerol 3-phosphate  (cytosol)
   Genes: WP_082121527.1

34. CDP-diacylglycerol synthetase (n-C16:1) (DASYN161), EC 2.7.7.41
   CTP + H+ + 1,2-dihexadec-9-enoyl-sn-glycerol 3-phosphate => CDP-1,2-dihexadec-9-enoylglycerol + Diphosphate  (cytosol)
   Genes: WP_052570710.1

35. Phosphatidylglycerol synthase (n-C16:1) (PGSA161), EC 2.7.8.5
   CDP-1,2-dihexadec-9-enoylglycerol + Glycerol 3-phosphate => CMP + H+ + Phosphatidylglycerophosphate (dihexadec-9-enoyl, n-C16:1)  (cytosol)
   Genes: WP_082121538.1

36. Phosphatidylglycerol phosphate phosphatase (n-C16:1) (PGPP161), EC 3.1.3.27
   H2O + Phosphatidylglycerophosphate (dihexadec-9-enoyl, n-C16:1) => Phosphatidylglycerol (dihexadec-9-enoyl, n-C16:1) + Phosphate  (cytosol)
   Genes: WP_052570436.1

37. Phosphatidylserine syntase (n-C16:1) (PSSA161), EC 2.7.8.8
   CDP-1,2-dihexadec-9-enoylglycerol + L-Serine => CMP + H+ + Phosphatidylserine (dihexadec-9-enoyl, n-C16:1)  (cytosol)
   Genes: WP_052570300.1

38. Phosphatidylserine decarboxylase (n-C16:1) (PSD161), EC 4.1.1.65
   H+ + Phosphatidylserine (dihexadec-9-enoyl, n-C16:1) => CO2 + Phosphatidylethanolamine (dihexadec-9enoyl, n-C16:1)  (cytosol)
   Genes: WP_052570299.1

39. Acyl-(acyl carrier protein):phosphate acyltransferase (C18:0) (ACPPAT180)
   H+ + Octadecanoyl-ACP (n-C18:0ACP) + Phosphate => Acyl carrier protein + Octadecanoyl-phosphate (n-C18:0)  (cytosol)
   Genes: WP_052570032.1

40. Acyl-phosphate:glycerol-3-phosphate acyltransferase (C18:0) (APG3PAT180)
   Glycerol 3-phosphate + Octadecanoyl-phosphate (n-C18:0) => 1-octadecanoyl-sn-glycerol 3-phosphate + H+ + Phosphate  (cytosol)
   Genes: WP_082121537.1

41. 1-octadecanoyl-sn-glycerol 3-phosphate O-acyltransferase (n-C18:0) (AGPAT180), EC 2.3.1.51
   1-octadecanoyl-sn-glycerol 3-phosphate + Octadecanoyl-ACP (n-C18:0ACP) => Acyl carrier protein + 1,2-dioctadecanoyl-sn-glycerol 3-phosphate  (cytosol)
   Genes: WP_082121527.1

42. CDP-diacylglycerol synthetase (n-C18:0) (DASYN180), EC 2.7.7.41
   CTP + H+ + 1,2-dioctadecanoyl-sn-glycerol 3-phosphate => CDP-1,2-dioctadecanoylglycerol + Diphosphate  (cytosol)
   Genes: WP_052570710.1

43. Phosphatidylglycerol synthase (n-C18:0) (PGSA180), EC 2.7.8.5
   CDP-1,2-dioctadecanoylglycerol + Glycerol 3-phosphate => CMP + H+ + Phosphatidylglycerophosphate (dioctadecanoyl, n-C18:0)  (cytosol)
   Genes: WP_082121538.1

44. Phosphatidylglycerol phosphate phosphatase (n-C18:0) (PGPP180), EC 3.1.3.27
   H2O + Phosphatidylglycerophosphate (dioctadecanoyl, n-C18:0) => Phosphatidylglycerol (dioctadecanoyl, n-C18:0) + Phosphate  (cytosol)
   Genes: WP_052570436.1

45. Phosphatidylserine syntase (n-C18:0) (PSSA180), EC 2.7.8.8
   CDP-1,2-dioctadecanoylglycerol + L-Serine => CMP + H+ + Phosphatidylserine (dioctadecanoyl, n-C18:0)  (cytosol)
   Genes: WP_052570300.1

46. Phosphatidylserine decarboxylase (n-C18:0) (PSD180), EC 4.1.1.65
   H+ + Phosphatidylserine (dioctadecanoyl, n-C18:0) => CO2 + Phosphatidylethanolamine (dioctadecanoyl, n-C18:0)  (cytosol)
   Genes: WP_052570299.1

47. Acyl-(acyl carrier protein):phosphate acyltransferase (C18:1) (ACPPAT181)
   H+ + Cis-octadec-11-enoyl-[acyl-carrier protein] (n-C18:1) + Phosphate => Acyl carrier protein + Octadecanoyl-phosphate (n-C18:1)  (cytosol)
   Genes: WP_052570032.1

48. Acyl-phosphate:glycerol-3-phosphate acyltransferase (C18:1) (APG3PAT181)
   Glycerol 3-phosphate + Octadecanoyl-phosphate (n-C18:1) => 1-octadec-11-enoyl-sn-glycerol 3-phosphate + H+ + Phosphate  (cytosol)
   Genes: WP_082121537.1

49. 1-octadec-7-enoyl-sn-glycerol 3-phosphate O-acyltransferase (n-C18:1) (AGPAT181), EC 2.3.1.51
   1-octadec-11-enoyl-sn-glycerol 3-phosphate + Cis-octadec-11-enoyl-[acyl-carrier protein] (n-C18:1) => Acyl carrier protein + 1,2-dioctadec-11-enoyl-sn-glycerol 3-phosphate  (cytosol)
   Genes: WP_082121527.1

50. CDP-diacylglycerol synthetase (n-C18:1) (DASYN181), EC 2.7.7.41
   CTP + H+ + 1,2-dioctadec-11-enoyl-sn-glycerol 3-phosphate => CDP-1,2-dioctadec-11-enoylglycerol + Diphosphate  (cytosol)
   Genes: WP_052570710.1

51. Phosphatidylglycerol synthase (n-C18:1) (PGSA181), EC 2.7.8.5
   CDP-1,2-dioctadec-11-enoylglycerol + Glycerol 3-phosphate => CMP + H+ + Phosphatidylglycerophosphate (dioctadec-11-enoyl, n-C18:1)  (cytosol)
   Genes: WP_082121538.1

52. Phosphatidylglycerol phosphate phosphatase (n-C18:1) (PGPP181), EC 3.1.3.27
   H2O + Phosphatidylglycerophosphate (dioctadec-11-enoyl, n-C18:1) => Phosphatidylglycerol (dioctadec-11-enoyl, n-C18:1) + Phosphate  (cytosol)
   Genes: WP_052570436.1

53. Phosphatidylserine syntase (n-C18:1) (PSSA181), EC 2.7.8.8
   CDP-1,2-dioctadec-11-enoylglycerol + L-Serine => CMP + H+ + Phosphatidylserine (dioctadec-11-enoyl, n-C18:1)  (cytosol)
   Genes: WP_052570300.1

54. Phosphatidylserine decarboxylase (n-C18:1) (PSD181), EC 4.1.1.65
   H+ + Phosphatidylserine (dioctadec-11-enoyl, n-C18:1) => CO2 + Phosphatidylethanolamine (dioctadec-11-enoyl, n-C18:1)  (cytosol)
   Genes: WP_052570299.1

55. Diacylglycerol kinase (n-C18:1) (DAGK181)
   1,2-Diacyl-sn-glycerol (dioctadec-11-enoyl, n-C18:1) + ATP => ADP + H+ + 1,2-dioctadec-11-enoyl-sn-glycerol 3-phosphate  (cytosol)

56. Lysophospholipase L2 (2-acylglycerophosphotidate, n-C12:0) (LPLIPAL2A120), EC 3.1.1.5
   2-dodecanoyl-sn-glycerol 3-phosphate + H2O => Dodecanoate (n-C12:0) + Glycerol 3-phosphate + 2 H+  (cytosol)

57. 2-acyl-glycerophospho-ethanolamine acyltransferase (n-C12:0) (2AGPEAT120)
   2-Acyl-sn-glycero-3-phosphoethanolamine (n-C12:0) + ATP + Dodecanoate (n-C12:0) => AMP + Phosphatidylethanolamine (didodecanoyl, n-C12:0) + Diphosphate  (cytosol)
   Genes: WP_052571287.1

58. 2-acyl-glycerophospho-glycerol acyltransferase (n-C12:0) (2AGPGAT120)
   2-Acyl-sn-glycero-3-phosphoglycerol (n-C12:0) + ATP + Dodecanoate (n-C12:0) => AMP + Phosphatidylglycerol (didodecanoyl, n-C12:0) + Diphosphate  (cytosol)
   Genes: WP_052571287.1

59. Glycerol-3-phosphate acyltransferase (C12:0) (G3PAT120), EC 2.3.1.15
   Dodecanoyl-ACP (n-C12:0ACP) + Glycerol 3-phosphate => 1-dodecanoyl-sn-glycerol 3-phosphate + Acyl carrier protein  (cytosol)
   Genes: WP_052570032.1

60. Glycerol-3-phosphate acyltransferase (C14:0) (G3PAT140), EC 2.3.1.15
   Glycerol 3-phosphate + Myristoyl-ACP (n-C14:0ACP) => 1-tetradecanoyl-sn-glycerol 3-phosphate + Acyl carrier protein  (cytosol)
   Genes: WP_052570032.1

61. Glycerol-3-phosphate acyltransferase (C16:0) (G3PAT160), EC 2.3.1.15
   Glycerol 3-phosphate + Palmitoyl-ACP (n-C16:0ACP) => 1-hexadecanoyl-sn-glycerol 3-phosphate + Acyl carrier protein  (cytosol)
   Genes: WP_052570032.1

62. Glycerol-3-phosphate acyltransferase (C16:1) (G3PAT161), EC 2.3.1.15
   Glycerol 3-phosphate + Cis-hexadec-9-enoyl-[acyl-carrier protein] (n-C16:1) => 1-hexadec-9-enoyl-sn-glycerol 3-phosphate + Acyl carrier protein  (cytosol)
   Genes: WP_052570032.1

63. Glycerol-3-phosphate acyltransferase (C18:0) (G3PAT180), EC 2.3.1.15
   Glycerol 3-phosphate + Octadecanoyl-ACP (n-C18:0ACP) => 1-octadecanoyl-sn-glycerol 3-phosphate + Acyl carrier protein  (cytosol)
   Genes: WP_052570032.1

64. Glycerol-3-phosphate acyltransferase (C18:1) (G3PAT181), EC 2.3.1.15
   Glycerol 3-phosphate + Cis-octadec-11-enoyl-[acyl-carrier protein] (n-C18:1) => 1-octadec-11-enoyl-sn-glycerol 3-phosphate + Acyl carrier protein  (cytosol)
   Genes: WP_052570032.1

65. Glycerol-3-phosphate dehydrogenase (NAD) (G3PD1), EC 1.1.1.94
   Glycerol 3-phosphate + Nicotinamide adenine dinucleotide <=> Dihydroxyacetone phosphate + H+ + Nicotinamide adenine dinucleotide - reduced  (cytosol)
   Genes: WP_052570368.1

66. Lysophospholipase L2 (2-acylglycerophosphotidate, n-C14:0) (LPLIPAL2A140), EC 3.1.1.5
   2-tetradecanoyl-sn-glycerol 3-phosphate + H2O => Glycerol 3-phosphate + 2 H+ + Tetradecanoate (n-C14:0)  (cytosol)

67. 2-acyl-glycerophospho-ethanolamine acyltransferase (n-C14:0) (2AGPEAT140)
   2-Acyl-sn-glycero-3-phosphoethanolamine (n-C14:0) + ATP + Tetradecanoate (n-C14:0) => AMP + Phosphatidylethanolamine (ditetradecanoyl, n-C14:0) + Diphosphate  (cytosol)
   Genes: WP_052571287.1

68. 2-acyl-glycerophospho-glycerol acyltransferase (n-C14:0) (2AGPGAT140)
   2-Acyl-sn-glycero-3-phosphoglycerol (n-C14:0) + ATP + Tetradecanoate (n-C14:0) => AMP + Phosphatidylglycerol (ditetradecanoyl, n-C14:0) + Diphosphate  (cytosol)
   Genes: WP_052571287.1

69. Lysophospholipase L2 (2-acylglycerophosphotidate, n-C16:0) (LPLIPAL2A160), EC 3.1.1.5
   2-hexadecanoyl-sn-glycerol 3-phosphate + H2O => Glycerol 3-phosphate + 2 H+ + Hexadecanoate (n-C16:0)  (cytosol)

70. 2-acyl-glycerophospho-ethanolamine acyltransferase (n-C16:0) (2AGPEAT160), EC 2.3.1.40
   2-Acyl-sn-glycero-3-phosphoethanolamine (n-C16:0) + ATP + Hexadecanoate (n-C16:0) => AMP + Phosphatidylethanolamine (dihexadecanoyl, n-C16:0) + Diphosphate  (cytosol)
   Genes: WP_052571287.1

71. 2-acyl-glycerophospho-glycerol acyltransferase (n-C16:0) (2AGPGAT160)
   2-Acyl-sn-glycero-3-phosphoglycerol (n-C16:0) + ATP + Hexadecanoate (n-C16:0) => AMP + Phosphatidylglycerol (dihexadecanoyl, n-C16:0) + Diphosphate  (cytosol)
   Genes: WP_052571287.1

72. Lysophospholipase L2 (2-acylglycerophosphotidate, n-C16:1) (LPLIPAL2A161)
   2-hexadec-9-enoyl-sn-glycerol 3-phosphate + H2O => Glycerol 3-phosphate + 2 H+ + Hexadecenoate (n-C16:1)  (cytosol)

73. 2-acyl-glycerophospho-ethanolamine acyltransferase (n-C16:1) (2AGPEAT161)
   2-Acyl-sn-glycero-3-phosphoethanolamine (n-C16:1) + ATP + Hexadecenoate (n-C16:1) => AMP + Phosphatidylethanolamine (dihexadec-9enoyl, n-C16:1) + Diphosphate  (cytosol)
   Genes: WP_052571287.1

74. 2-acyl-glycerophospho-glycerol acyltransferase (n-C16:1) (2AGPGAT161)
   2-Acyl-sn-glycero-3-phosphoglycerol (n-C16:1) + ATP + Hexadecenoate (n-C16:1) => AMP + Phosphatidylglycerol (dihexadec-9-enoyl, n-C16:1) + Diphosphate  (cytosol)
   Genes: WP_052571287.1

75. Lysophospholipase L2 (2-acylglycerophosphotidate, n-C18:0) (LPLIPAL2A180), EC 3.1.1.5
   2-octadecanoyl-sn-glycerol 3-phosphate + H2O => Glycerol 3-phosphate + 2 H+ + Octadecanoate (n-C18:0)  (cytosol)

76. 2-acyl-glycerophospho-ethanolamine acyltransferase (n-C18:0) (2AGPEAT180), EC 2.3.1.40
   2-Acyl-sn-glycero-3-phosphoethanolamine (n-C18:0) + ATP + Octadecanoate (n-C18:0) => AMP + Phosphatidylethanolamine (dioctadecanoyl, n-C18:0) + Diphosphate  (cytosol)
   Genes: WP_052571287.1

77. 2-acyl-glycerophospho-glycerol acyltransferase (n-C18:0) (2AGPGAT180)
   2-Acyl-sn-glycero-3-phosphoglycerol (n-C18:0) + ATP + Octadecanoate (n-C18:0) => AMP + Phosphatidylglycerol (dioctadecanoyl, n-C18:0) + Diphosphate  (cytosol)
   Genes: WP_052571287.1

78. Lysophospholipase L2 (2-acylglycerophosphotidate, n-C18:1) (LPLIPAL2A181)
   2-octadec-11-enoyl-sn-glycerol 3-phosphate + H2O => Glycerol 3-phosphate + 2 H+ + Octadecenoate (n-C18:1)  (cytosol)

79. 2-acyl-glycerophospho-ethanolamine acyltransferase (n-C18:1) (2AGPEAT181)
   2-Acyl-sn-glycero-3-phosphoethanolamine (n-C18:1) + ATP + Octadecenoate (n-C18:1) => AMP + Phosphatidylethanolamine (dioctadec-11-enoyl, n-C18:1) + Diphosphate  (cytosol)
   Genes: WP_052571287.1

80. 2-acyl-glycerophospho-glycerol acyltransferase (n-C18:1) (2AGPGAT181)
   2-Acyl-sn-glycero-3-phosphoglycerol (n-C18:1) + ATP + Octadecenoate (n-C18:1) => AMP + Phosphatidylglycerol (dioctadec-11-enoyl, n-C18:1) + Diphosphate  (cytosol)
   Genes: WP_052571287.1

81. Lysophospholipase L2 (2-acylglycerophosphoethanolamine, n-C12:0) (LPLIPAL2E120)
   2-Acyl-sn-glycero-3-phosphoethanolamine (n-C12:0) + H2O => Dodecanoate (n-C12:0) + Sn-Glycero-3-phosphoethanolamine + H+  (cytosol)

82. Glycerophosphodiester phosphodiesterase (Glycerophosphoethanolamine) (GPDDA2), EC 3.1.4.46
   Sn-Glycero-3-phosphoethanolamine + H2O => Ethanolamine + Glycerol 3-phosphate + H+  (cytosol)

83. Lysophospholipase L2 (2-acylglycerophosphoethanolamine, n-C14:0) (LPLIPAL2E140)
   2-Acyl-sn-glycero-3-phosphoethanolamine (n-C14:0) + H2O => Sn-Glycero-3-phosphoethanolamine + H+ + Tetradecanoate (n-C14:0)  (cytosol)

84. Lysophospholipase L2 (2-acylglycerophosphoethanolamine, n-C14:1) (LPLIPAL2E141)
   2-Acyl-sn-glycero-3-phosphoethanolamine (n-C14:1) + H2O => Sn-Glycero-3-phosphoethanolamine + H+ + Tetradecenoate (n-C14:1)  (cytosol)

85. 2-acyl-glycerophospho-ethanolamine acyltransferase (n-C14:1) (2AGPEAT141)
   2-Acyl-sn-glycero-3-phosphoethanolamine (n-C14:1) + ATP + Tetradecenoate (n-C14:1) => AMP + Phosphatidylethanolamine (ditetradec-7-enoyl, n-C14:1) + Diphosphate  (cytosol)
   Genes: WP_052571287.1

86. 2-acyl-glycerophospho-glycerol acyltransferase (n-C14:1) (2AGPGAT141)
   2-Acyl-sn-glycero-3-phosphoglycerol (n-C14:1) + ATP + Tetradecenoate (n-C14:1) => AMP + Phosphatidylglycerol (ditetradec-7-enoyl, n-C14:1) + Diphosphate  (cytosol)
   Genes: WP_052571287.1

87. Lysophospholipase L2 (2-acylglycerophosphoethanolamine, n-C16:1) (LPLIPAL2E161)
   2-Acyl-sn-glycero-3-phosphoethanolamine (n-C16:1) + H2O => Sn-Glycero-3-phosphoethanolamine + H+ + Hexadecenoate (n-C16:1)  (cytosol)

88. Phosphatidylglycerol phosphate phosphatase (periplasm, n-C14:0) (PGPP120pp), EC 3.1.3.27
   H2O + Phosphatidylglycerophosphate (didodecanoyl, n-C12:0) => Phosphatidylglycerol (didodecanoyl, n-C12:0) + Phosphate  (periplasm)
   Genes: WP_052570436.1

89. Cardiolipin synthase (periplasmic, n-C12:0) (CLPNS120pp)
   2 Phosphatidylglycerol (didodecanoyl, n-C12:0) <=> Cardiolipin (tetradodecanoyl, n-C12:0) + Glycerol  (periplasm)
   Genes: WP_052571353.1

90. Cardiolipin hydrolase (periplasm, n-C12:0) (CLPNH120pp)
   Cardiolipin (tetradodecanoyl, n-C12:0) + H2O => H+ + 1,2-didodecanoyl-sn-glycerol 3-phosphate + Phosphatidylglycerol (didodecanoyl, n-C12:0)  (periplasm)

91. Phospholipase A1 (phosphatidate, n-C12:0) (periplasm) (PLIPA1A120pp), EC 3.1.1.32
   H2O + 1,2-didodecanoyl-sn-glycerol 3-phosphate => 2-dodecanoyl-sn-glycerol 3-phosphate + Dodecanoate (n-C12:0)  (periplasm)

92. Phospholipase A1 (phosphatidylglycerol, n-C12:0) (periplasm) (PLIPA1G120pp)
   H2O + Phosphatidylglycerol (didodecanoyl, n-C12:0) => 2-Acyl-sn-glycero-3-phosphoglycerol (n-C12:0) + Dodecanoate (n-C12:0) + H+  (periplasm)

93. Cardiolipin synthase (periplasmic, n-C14:0) (CLPNS140pp)
   2 Phosphatidylglycerol (ditetradecanoyl, n-C14:0) <=> Cardiolipin (tetratetradecanoyl, n-C14:0) + Glycerol  (periplasm)
   Genes: WP_052571353.1

94. Cardiolipin hydrolase (periplasm, n-C14:0) (CLPNH140pp)
   Cardiolipin (tetratetradecanoyl, n-C14:0) + H2O => H+ + 1,2-ditetradecanoyl-sn-glycerol 3-phosphate + Phosphatidylglycerol (ditetradecanoyl, n-C14:0)  (periplasm)

95. Phospholipase A1 (phosphatidate, n-C14:0) (periplasm) (PLIPA1A140pp), EC 3.1.1.32
   H2O + 1,2-ditetradecanoyl-sn-glycerol 3-phosphate => 2-tetradecanoyl-sn-glycerol 3-phosphate + Tetradecanoate (n-C14:0)  (periplasm)

96. Phospholipase A1 (phosphatidylglycerol, n-C14:0) (periplasm) (PLIPA1G140pp)
   H2O + Phosphatidylglycerol (ditetradecanoyl, n-C14:0) => 2-Acyl-sn-glycero-3-phosphoglycerol (n-C14:0) + H+ + Tetradecanoate (n-C14:0)  (periplasm)

97. Cardiolipin synthase (periplasmic, n-C14:1) (CLPNS141pp)
   2 Phosphatidylglycerol (ditetradec-7-enoyl, n-C14:1) <=> Cardiolipin (tetratetradec-7-enoyl, n-C14:1) + Glycerol  (periplasm)
   Genes: WP_052571353.1

98. Cardiolipin hydrolase (periplasm, n-C14:1) (CLPNH141pp)
   Cardiolipin (tetratetradec-7-enoyl, n-C14:1) + H2O => H+ + 1,2-ditetradec-7-enoyl-sn-glycerol 3-phosphate + Phosphatidylglycerol (ditetradec-7-enoyl, n-C14:1)  (periplasm)

99. Phospholipase A2 (phosphatidate, n-C14:1) (periplasm) (PLIPA2A141pp), EC 3.1.1.4
   H2O + 1,2-ditetradec-7-enoyl-sn-glycerol 3-phosphate => 1-tetradec-7-enoyl-sn-glycerol 3-phosphate + H+ + Tetradecenoate (n-C14:1)  (periplasm)

100. Lysophospholipase L1 (2-acylglycerophosphotidate, n-C14:1) (periplasm) (LPLIPAL1A141pp), EC 3.1.1.5
   1-tetradec-7-enoyl-sn-glycerol 3-phosphate + H2O => Glycerol 3-phosphate + H+ + Tetradecenoate (n-C14:1)  (periplasm)

101. Phospholipase A1 (phosphatidylglycerol, n-C14:1) (periplasm) (PLIPA1G141pp)
   H2O + Phosphatidylglycerol (ditetradec-7-enoyl, n-C14:1) => 2-Acyl-sn-glycero-3-phosphoglycerol (n-C14:1) + H+ + Tetradecenoate (n-C14:1)  (periplasm)

102. Cardiolipin synthase (periplasmic, n-C16:0) (CLPNS160pp)
   2 Phosphatidylglycerol (dihexadecanoyl, n-C16:0) <=> Cardiolipin (tetrahexadecanoyl, n-C16:0) + Glycerol  (periplasm)
   Genes: WP_052571353.1

103. Cardiolipin hydrolase (periplasm, n-C16:0) (CLPNH160pp)
   Cardiolipin (tetrahexadecanoyl, n-C16:0) + H2O => H+ + 1,2-dihexadecanoyl-sn-glycerol 3-phosphate + Phosphatidylglycerol (dihexadecanoyl, n-C16:0)  (periplasm)

104. Phospholipase A1 (phosphatidate, n-C16:0) (periplasm) (PLIPA1A160pp), EC 3.1.1.32
   H2O + 1,2-dihexadecanoyl-sn-glycerol 3-phosphate => 2-hexadecanoyl-sn-glycerol 3-phosphate + Hexadecanoate (n-C16:0)  (periplasm)

105. Phospholipase A1 (phosphatidylglycerol, n-C16:0) (periplasm) (PLIPA1G160pp)
   H2O + Phosphatidylglycerol (dihexadecanoyl, n-C16:0) => 2-Acyl-sn-glycero-3-phosphoglycerol (n-C16:0) + H+ + Hexadecanoate (n-C16:0)  (periplasm)

106. Cardiolipin synthase (periplasmic, n-C16:1) (CLPNS161pp)
   2 Phosphatidylglycerol (dihexadec-9-enoyl, n-C16:1) <=> Cardiolipin (tetrahexadec-9-enoyl, n-C16:1) + Glycerol  (periplasm)
   Genes: WP_052571353.1

107. Cardiolipin hydrolase (periplasm, n-C16:1) (CLPNH161pp)
   Cardiolipin (tetrahexadec-9-enoyl, n-C16:1) + H2O => H+ + 1,2-dihexadec-9-enoyl-sn-glycerol 3-phosphate + Phosphatidylglycerol (dihexadec-9-enoyl, n-C16:1)  (periplasm)

108. Phospholipase A1 (phosphatidate, n-C16:1) (periplasm) (PLIPA1A161pp)
   H2O + 1,2-dihexadec-9-enoyl-sn-glycerol 3-phosphate => 2-hexadec-9-enoyl-sn-glycerol 3-phosphate + Hexadecenoate (n-C16:1)  (periplasm)

109. Phospholipase A1 (phosphatidylglycerol, n-C16:1) (periplasm) (PLIPA1G161pp)
   H2O + Phosphatidylglycerol (dihexadec-9-enoyl, n-C16:1) => 2-Acyl-sn-glycero-3-phosphoglycerol (n-C16:1) + H+ + Hexadecenoate (n-C16:1)  (periplasm)

110. Cardiolipin synthase (periplasmic, n-C18:0) (CLPNS180pp)
   2 Phosphatidylglycerol (dioctadecanoyl, n-C18:0) <=> Cardiolipin (tetraoctadecanoyl, n-C18:0) + Glycerol  (periplasm)
   Genes: WP_052571353.1

111. Cardiolipin hydrolase (periplasm, n-C18:0) (CLPNH180pp)
   Cardiolipin (tetraoctadecanoyl, n-C18:0) + H2O => H+ + 1,2-dioctadecanoyl-sn-glycerol 3-phosphate + Phosphatidylglycerol (dioctadecanoyl, n-C18:0)  (periplasm)

112. Phospholipase A1 (phosphatidate, n-C18:0) (periplasm) (PLIPA1A180pp), EC 3.1.1.32
   H2O + 1,2-dioctadecanoyl-sn-glycerol 3-phosphate => 2-octadecanoyl-sn-glycerol 3-phosphate + Octadecanoate (n-C18:0)  (periplasm)

113. Phospholipase A1 (phosphatidylglycerol, n-C18:0) (periplasm) (PLIPA1G180pp)
   H2O + Phosphatidylglycerol (dioctadecanoyl, n-C18:0) => 2-Acyl-sn-glycero-3-phosphoglycerol (n-C18:0) + H+ + Octadecanoate (n-C18:0)  (periplasm)

114. Cardiolipin synthase (periplasmic, n-C18:1) (CLPNS181pp)
   2 Phosphatidylglycerol (dioctadec-11-enoyl, n-C18:1) <=> Cardiolipin (tetraoctadec-11-enoyl, n-C18:1) + Glycerol  (periplasm)
   Genes: WP_052571353.1

115. Cardiolipin hydrolase (periplasm, n-C18:1) (CLPNH181pp)
   Cardiolipin (tetraoctadec-11-enoyl, n-C18:1) + H2O => H+ + 1,2-dioctadec-11-enoyl-sn-glycerol 3-phosphate + Phosphatidylglycerol (dioctadec-11-enoyl, n-C18:1)  (periplasm)

116. Phospholipase A1 (phosphatidate, n-C18:1) (periplasm) (PLIPA1A181pp)
   H2O + 1,2-dioctadec-11-enoyl-sn-glycerol 3-phosphate => 2-octadec-11-enoyl-sn-glycerol 3-phosphate + Octadecenoate (n-C18:1)  (periplasm)

117. Phospholipase A1 (phosphatidylglycerol, n-C18:1) (periplasm) (PLIPA1G181pp)
   H2O + Phosphatidylglycerol (dioctadec-11-enoyl, n-C18:1) => 2-Acyl-sn-glycero-3-phosphoglycerol (n-C18:1) + H+ + Octadecenoate (n-C18:1)  (periplasm)

118. Phosphatidylglycerol phosphate phosphatase (periplasm, n-C14:0) (PGPP140pp)
   H2O + Phosphatidylglycerophosphate (ditetradecanoyl, n-C14:0) => Phosphatidylglycerol (ditetradecanoyl, n-C14:0) + Phosphate  (periplasm)

119. Phosphatidylglycerol phosphate phosphatase (periplasm, n-C14:1) (PGPP141pp)
   H2O + Phosphatidylglycerophosphate (ditetradec-7-enoyl, n-C14:1) => Phosphatidylglycerol (ditetradec-7-enoyl, n-C14:1) + Phosphate  (periplasm)

120. Phosphatidylglycerol phosphate phosphatase (periplasm, n-C16:0) (PGPP160pp), EC 3.1.3.27
   H2O + Phosphatidylglycerophosphate (dihexadecanoyl, n-C16:0) => Phosphatidylglycerol (dihexadecanoyl, n-C16:0) + Phosphate  (periplasm)
   Genes: WP_052570436.1

121. Phosphatidylglycerol phosphate phosphatase (periplasm, n-C16:1) (PGPP161pp), EC 3.1.3.27
   H2O + Phosphatidylglycerophosphate (dihexadec-9-enoyl, n-C16:1) => Phosphatidylglycerol (dihexadec-9-enoyl, n-C16:1) + Phosphate  (periplasm)
   Genes: WP_052570436.1

122. Phosphatidylglycerol phosphate phosphatase (periplasm, n-C18:0) (PGPP180pp), EC 3.1.3.27
   H2O + Phosphatidylglycerophosphate (dioctadecanoyl, n-C18:0) => Phosphatidylglycerol (dioctadecanoyl, n-C18:0) + Phosphate  (periplasm)
   Genes: WP_052570436.1

123. Phosphatidylglycerol phosphate phosphatase (periplasm, n-C18:1) (PGPP181pp), EC 3.1.3.27
   H2O + Phosphatidylglycerophosphate (dioctadec-11-enoyl, n-C18:1) => Phosphatidylglycerol (dioctadec-11-enoyl, n-C18:1) + Phosphate  (periplasm)
   Genes: WP_052570436.1

124. Phospholipase A1 (phosphatidylethanolamine, n-C12:0) (periplasm) (PLIPA1E120pp)
   H2O + Phosphatidylethanolamine (didodecanoyl, n-C12:0) => 2-Acyl-sn-glycero-3-phosphoethanolamine (n-C12:0) + Dodecanoate (n-C12:0) + H+  (periplasm)

125. Phospholipase A1 (phosphatidylethanolamine, n-C14:0) (periplasm) (PLIPA1E140pp)
   H2O + Phosphatidylethanolamine (ditetradecanoyl, n-C14:0) => 2-Acyl-sn-glycero-3-phosphoethanolamine (n-C14:0) + H+ + Tetradecanoate (n-C14:0)  (periplasm)

126. Phospholipase A1 (phosphatidylethanolamine, n-C14:1) (periplasm) (PLIPA1E141pp)
   H2O + Phosphatidylethanolamine (ditetradec-7-enoyl, n-C14:1) => 2-Acyl-sn-glycero-3-phosphoethanolamine (n-C14:1) + H+ + Tetradecenoate (n-C14:1)  (periplasm)

127. Phospholipase A1 (phosphatidylethanolamine, n-C16:1) (periplasm) (PLIPA1E161pp)
   H2O + Phosphatidylethanolamine (dihexadec-9enoyl, n-C16:1) => 2-Acyl-sn-glycero-3-phosphoethanolamine (n-C16:1) + H+ + Hexadecenoate (n-C16:1)  (periplasm)

128. Phospholipase A1 (phosphatidylethanolamine, n-C18:1) (periplasm) (PLIPA1E181pp)
   H2O + Phosphatidylethanolamine (dioctadec-11-enoyl, n-C18:1) => 2-Acyl-sn-glycero-3-phosphoethanolamine (n-C18:1) + H+ + Octadecenoate (n-C18:1)  (periplasm)

129. Phospholipase A2 (phosphatidylethanolamine, n-C16:0) (periplasm) (PLIPA2E160pp)
   H2O + Phosphatidylethanolamine (dihexadecanoyl, n-C16:0) => 1-Acyl-sn-glycero-3-phosphoethanolamine (n-C16:0) + H+ + Hexadecanoate (n-C16:0)  (periplasm)

130. Lysophospholipase L1 (2-acylglycerophosphoethanolamine, n-C16:0) (periplasm) (LPLIPAL1E160pp)
   1-Acyl-sn-glycero-3-phosphoethanolamine (n-C16:0) + H2O => Sn-Glycero-3-phosphoethanolamine + H+ + Hexadecanoate (n-C16:0)  (periplasm)

131. Phospholipase A2 (phosphatidylethanolamine, n-C18:0) (periplasm) (PLIPA2E180pp)
   H2O + Phosphatidylethanolamine (dioctadecanoyl, n-C18:0) => 1-Acyl-sn-glycero-3-phosphoethanolamine (n-C18:0) + H+ + Octadecanoate (n-C18:0)  (periplasm)

132. Lysophospholipase L1 (2-acylglycerophosphoethanolamine, n-C18:0) (periplasm) (LPLIPAL1E180pp)
   1-Acyl-sn-glycero-3-phosphoethanolamine (n-C18:0) + H2O => Sn-Glycero-3-phosphoethanolamine + H+ + Octadecanoate (n-C18:0)  (periplasm)